Organism: Planktosalinus lacus. Proteins placed by automatic annotation (unreviewed entries).

Member: tRNA-guanosine(34) preQ1 transglycosylase (EC 2.4.2.29). Genes: tgt (GCM10011312_20740, A0A8J2YB77)
  7-aminomethyl-7-carbaguanine + guanosine(34) in tRNA = 7-aminomethyl-7-carbaguanosine(34) in tRNA + guanine [RHEA:24104]
Member: S-adenosylmethionine:tRNA ribosyltransferase-isomerase (EC 2.4.99.17). Genes: queA (GCM10011312_11670, A0A8J2VA24)
  7-aminomethyl-7-carbaguanosine(34) in tRNA + S-adenosyl-L-methionine = epoxyqueuosine(34) in tRNA + adenine + L-methionine + 2 H(+) [RHEA:32155]
Member: epoxyqueuosine reductase (EC 1.17.99.6). Genes: queG (GCM10011312_03960, A0A8J2V8J1)
  epoxyqueuosine(34) in tRNA + AH2 = queuosine(34) in tRNA + A + H2O [RHEA:32159]

Pathway: tRNA-queuosine biosynthesis (trna modification) in Planktosalinus lacus.
